Pentose and glucuronate interconversion in Kluyvera cryocrescens

Class: Carbohydrate metabolism. Proteins placed by automatic annotation (unreviewed entries).

Member: glucuronate isomerase (EC 5.3.1.12). Genes: uxaC_2 (NCTC12993_06871, A0A485CRP6), uxaC_3 (NCTC12993_06872, A0A485CRS6)
  D-glucuronate = D-fructuronate [RHEA:13049]
Member: mannonate dehydratase (EC 4.2.1.8). Genes: uxuA_2 (NCTC12993_05644, A0A485BZ37), uxuA_1 (NCTC12993_05643, A0A485C0G3)
  D-mannonate = 2-dehydro-3-deoxy-D-gluconate + H2O [RHEA:20097]
Member: glucuronate isomerase (EC 5.3.1.12). Genes: uxaC_1 (NCTC12993_01591, A0A485AGW5)
  aldehydo-D-galacturonate = keto-D-tagaturonate [RHEA:27702]
  D-glucuronate = D-fructuronate [RHEA:13049]
